# Cell cycle organisation > cell cycle control > regulation > regulatory helicase (RTEL)

Organism: Eucalyptus grandis
Source: MapMan bin assignment (PLAZA 5.0)

Genes assigned to this bin (1):
- LOC104449861 (regulator of telomere elongation helicase 1 homolog)

Identifier: 13.1.2.6
Parent bin: Cell cycle organisation > cell cycle control > regulation
